Organism: Populus trichocarpa
Source: PlantGSEA

Genes (1):
Potri.018G092200

Gene list: KEGG_SMALL_NUCLEAR_RIBONUCLEOPROTEIN_F
small nuclear ribonucleoprotein F
